Pathway: Carbapenem biosynthesis - Halapricum salinum
KEGG pathway hsn00332
Organism: Halapricum salinum (Prokaryotes > Archaea > Methanobacteriota > Halapricum)
Derived from the reference map by orthology, which does not show that the pathway is active here.
Class: Metabolism > Biosynthesis of other secondary metabolites

Reactions:
* L-Glutamate => L-Glutamyl 5-phosphate. ATP + L-Glutamate <=> ADP + L-Glutamyl 5-phosphate (R00239, EC 2.7.2.11). Catalysed by glutamate 5-kinase: proB (DV733_12605).
* L-Glutamyl 5-phosphate => L-Glutamate 5-semialdehyde. L-Glutamate 5-semialdehyde + Orthophosphate + NADP+ <=> L-Glutamyl 5-phosphate + NADPH + H+ (R03313, EC 1.2.1.41). Catalysed by glutamate-5-semialdehyde dehydrogenase: DV733_12600.
